Galactose metabolism - Siansivirga zeaxanthinifaciens
KEGG pathway sze00052
Organism: Siansivirga zeaxanthinifaciens (Prokaryotes > Bacteria > Bacteroidota > Siansivirga)
Projected from a reference pathway through KEGG orthologs, so not all of it need apply to this organism.
Only part of this genome's gene assignments is listed here.
Class: Metabolism > Carbohydrate metabolism

Galactose degradation, Leloir pathway, galactose => alpha-D-glucose-1P (module M00632, complete in this genome)
Step 1: D-Galactose <=> alpha-D-Galactose (R10619, EC 5.1.3.3). Catalysed by aldose 1-epimerase: AW14_10450.
Step 2: alpha-D-Galactose => alpha-D-Galactose 1-phosphate. ATP + alpha-D-Galactose <=> ADP + alpha-D-Galactose 1-phosphate (R01092, EC 2.7.1.6). Catalysed by galactokinase: AW14_10445.
Step 3: alpha-D-Galactose 1-phosphate + UDP-glucose <=> UDP-alpha-D-galactose + D-Glucose 1-phosphate. UDP-glucose + alpha-D-Galactose 1-phosphate <=> D-Glucose 1-phosphate + UDP-alpha-D-galactose (R00955, EC 2.7.7.12). Catalysed by UDPglucose--hexose-1-phosphate uridylyltransferase: AW14_10440.
Step 4: UDP-alpha-D-galactose <=> UDP-glucose. UDP-glucose <=> UDP-alpha-D-galactose (R00291, EC 5.1.3.2). Catalysed by UDP-glucose 4-epimerase: AW14_05825.

Further reactions
- D-Tagatose 6-phosphate <=> D-Tagatose 1,6-bisphosphate. D-Tagatose 6-phosphate + ATP <=> D-Tagatose 1,6-bisphosphate + ADP (R03236, EC 2.7.1.11). Catalysed by 6-phosphofructokinase 1: AW14_12880.
- D-Tagatose 6-phosphate <=> D-Tagatose 1,6-bisphosphate. CTP + D-Tagatose 6-phosphate <=> CDP + D-Tagatose 1,6-bisphosphate (R03237, EC 2.7.1.11). Catalysed by 6-phosphofructokinase 1: AW14_12880.
- D-Tagatose 6-phosphate <=> D-Tagatose 1,6-bisphosphate. UTP + D-Tagatose 6-phosphate <=> UDP + D-Tagatose 1,6-bisphosphate (R03238, EC 2.7.1.11). Catalysed by 6-phosphofructokinase 1: AW14_12880.
- D-Tagatose 6-phosphate <=> D-Tagatose 1,6-bisphosphate. ITP + D-Tagatose 6-phosphate <=> IDP + D-Tagatose 1,6-bisphosphate (R03239, EC 2.7.1.11). Catalysed by 6-phosphofructokinase 1: AW14_12880.
- D-Galactose <=> D-Tagatose (R13545, EC 5.3.1.4). Catalysed by L-arabinose isomerase: AW14_13575.
- Lactose => alpha-D-Glucose + D-Galactose. Lactose + H2O <=> alpha-D-Glucose + D-Galactose (R01678, EC 3.2.1.23). Catalysed by beta-galactosidase: AW14_13165, AW14_13230, AW14_13250, AW14_13335, AW14_13500.
- Galactan => D-Galactose. Galactan + H2O <=> D-Galactose + Galactan (R01105, EC 3.2.1.23). Catalysed by beta-galactosidase: AW14_13165, AW14_13230, AW14_13250, AW14_13335, AW14_13500.
- Sucrose => D-Glucose + D-Fructose. Sucrose + H2O <=> D-Fructose + D-Glucose (R00801, EC 3.2.1.20). Catalysed by alpha-glucosidase: AW14_04995.
- D-Glucose 1-phosphate <=> alpha-D-Glucose 6-phosphate (R00959, EC 5.4.2.2). Catalysed by phosphoglucomutase: AW14_07365.

Modules complete in this genome
- Galactose degradation, Leloir pathway, galactose => alpha-D-glucose-1P (M00632)
- UDP-Gal biosynthesis, Gal => UDP-Gal (M00554)
